Organism: Magnolia biondii
Source: MapMan bin assignment (PLAZA 5.0)

Genes assigned to this bin (1):
- MBI18_g09625_MAGBIO

MapMan bin: RNA processing > RNA modification > tRNA methylation > TRM7-TRM732/TRM734 tRNA cytidine/guanosine-methyltransferase complex > component TRM734
Identifier: 16.5.7.2.3
Parent bin: RNA processing > RNA modification > tRNA methylation > TRM7-TRM732/TRM734 tRNA cytidine/guanosine-methyltransferase complex
